A KEGG organism pathway
Organism: Phaeobacter porticola (Prokaryotes > Bacteria > Alphaproteobacteria > Phaeobacter)
Derived from the reference map by orthology, which does not show that the pathway is active here.

Reaction sequence 1 (genes listed for only part of it)
(1) L-Glutamate => 4-Aminobutanoate. Reaction R00261. No gene is listed for this step.
(2) 4-Aminobutanoate <=> Succinate semialdehyde. 4-Aminobutanoate + Pyruvate <=> Succinate semialdehyde + L-Alanine (R10178, EC 2.6.1.96). Catalysed by 4-aminobutyrate---pyruvate transaminase: PhaeoP97_00901, PhaeoP97_03853.
(3) Succinate semialdehyde => Succinate. Succinate semialdehyde + NAD+ + H2O <=> Succinate + NADH + H+ (R00713, EC 1.2.1.16). Catalysed by succinate-semialdehyde dehydrogenase / glutarate-semialdehyde dehydrogenase: gabD4_1 (PhaeoP97_00539), gabD (PhaeoP97_03607), PhaeoP97_03817, gabD4_2 (PhaeoP97_03851), gabD4_3 (PhaeoP97_03879). Alternatively: Succinate semialdehyde + NADP+ + H2O <=> Succinate + NADPH + H+ (R00714, EC 1.2.1.16, 1.2.1.79). Catalysed by succinate-semialdehyde dehydrogenase / glutarate-semialdehyde dehydrogenase: gabD4_1, gabD, PhaeoP97_03817, gabD4_2, gabD4_3.

Further reactions
* L-Glutamate <=> Ammonia + 2-Oxoglutarate. L-Glutamate + NAD+ + H2O <=> 2-Oxoglutarate + Ammonia + NADH + H+ (R00243, EC 1.4.1.3). Catalysed by glutamate dehydrogenase (NAD(P)+): gluD (PhaeoP97_00838).
* L-Glutamate <=> Ammonia + 2-Oxoglutarate. L-Glutamate + NADP+ + H2O <=> 2-Oxoglutarate + Ammonia + NADPH + H+ (R00248, EC 1.4.1.13, 1.4.1.3). Catalysed by glutamate dehydrogenase (NAD(P)+): gluD; glutamate synthase (NADPH) large chain: gltB (PhaeoP97_03335); glutamate synthase (NADPH) small chain: gltD (PhaeoP97_03336).
* L-Glutamine + 2-Oxoglutarate => L-Glutamate. 2 L-Glutamate + NADP+ <=> L-Glutamine + 2-Oxoglutarate + NADPH + H+ (R00114, EC 1.4.1.13). Catalysed by glutamate synthase (NADPH) large chain: gltB; glutamate synthase (NADPH) small chain: gltD.
* L-Glutamate => L-Glutamine. ATP + L-Glutamate + Ammonia <=> ADP + Orthophosphate + L-Glutamine (R00253, EC 6.3.1.2). Catalysed by glutamine synthetase: puuA1 (PhaeoP97_01147), puuA2 (PhaeoP97_01149), glnA (PhaeoP97_01908), PhaeoP97_02664, PhaeoP97_02798.
* L-Glutamine => Ammonia + L-Glutamate. L-Glutamine + H2O <=> L-Glutamate + Ammonia (R00256, EC 3.5.1.2, 6.3.5.5). Catalysed by glutaminase: glsA (PhaeoP97_00922); carbamoyl-phosphate synthase large subunit: carB (PhaeoP97_02327); carbamoyl-phosphate synthase small subunit: carA (PhaeoP97_02685); phosphoribosylformylglycinamidine synthase subunit PurQ / glutaminase: purQ (PhaeoP97_01340).
* L-Glutamine => Carbamoyl phosphate. 2 ATP + L-Glutamine + HCO3- + H2O <=> 2 ADP + Orthophosphate + L-Glutamate + Carbamoyl phosphate (R00575, EC 6.3.5.5). Catalysed by carbamoyl-phosphate synthase large subunit: carB; carbamoyl-phosphate synthase small subunit: carA.
* L-Glutamine => D-Glucosamine 6-phosphate. L-Glutamine + D-Fructose 6-phosphate <=> L-Glutamate + D-Glucosamine 6-phosphate (R00768, EC 2.6.1.16). Catalysed by glutamine---fructose-6-phosphate transaminase (isomerizing): PhaeoP97_00722, glmS (PhaeoP97_00994).
* L-Glutamine => 5-Phosphoribosylamine. 5-Phosphoribosylamine + Diphosphate + L-Glutamate <=> L-Glutamine + 5-Phospho-alpha-D-ribose 1-diphosphate + H2O (R01072, EC 2.4.2.14). Catalysed by amidophosphoribosyltransferase: PhaeoP97_01053.
* (S)-1-Pyrroline-5-carboxylate <=> L-Glutamate. (S)-1-Pyrroline-5-carboxylate + NAD+ + 2 H2O <=> L-Glutamate + NADH + H+ (R00707, EC 1.2.1.88). Catalysed by RHH-type transcriptional regulator, proline utilization regulon repressor / proline dehydrogenase / delta 1-pyrroline-5-carboxylate dehydrogenase: putA (PhaeoP97_01170).
* (S)-1-Pyrroline-5-carboxylate <=> L-Glutamate. (S)-1-Pyrroline-5-carboxylate + NADP+ + 2 H2O <=> L-Glutamate + NADPH + H+ (R00708, EC 1.2.1.88). Catalysed by RHH-type transcriptional regulator, proline utilization regulon repressor / proline dehydrogenase / delta 1-pyrroline-5-carboxylate dehydrogenase: putA.
* Pyruvate => L-Alanine. L-Alanine + NAD+ + H2O <=> Pyruvate + Ammonia + NADH + H+ (R00396, EC 1.4.1.1). Catalysed by alanine dehydrogenase: ald (PhaeoP97_00465).
* L-Alanine => Pyruvate. L-Alanine + Glyoxylate <=> Pyruvate + Glycine (R00369, EC 2.6.1.44). Catalysed by alanine-glyoxylate transaminase / serine-glyoxylate transaminase / serine-pyruvate transaminase: PhaeoP97_02266.
* L-Aspartate <=> Oxaloacetate. L-Aspartate + 2-Oxoglutarate <=> Oxaloacetate + L-Glutamate (R00355, EC 2.6.1.1). Catalysed by aspartate aminotransferase: aatA_1 (PhaeoP97_02090), aatA_2 (PhaeoP97_04063); aspartate aminotransferase: tyrB (PhaeoP97_00564).
* L-Aspartate => Oxaloacetate. L-Aspartate + H2O + Oxygen <=> Oxaloacetate + Ammonia + Hydrogen peroxide (R00357, EC 1.4.3.16). Catalysed by L-aspartate oxidase: PhaeoP97_00732.
* L-Aspartate => N6-(1,2-Dicarboxyethyl)-AMP. GTP + IMP + L-Aspartate <=> GDP + Orthophosphate + N6-(1,2-Dicarboxyethyl)-AMP (R01135, EC 6.3.4.4). Catalysed by adenylosuccinate synthase: purA (PhaeoP97_02253).
* N6-(1,2-Dicarboxyethyl)-AMP => Fumarate. N6-(1,2-Dicarboxyethyl)-AMP <=> Fumarate + AMP (R01083, EC 4.3.2.2). Catalysed by adenylosuccinate lyase: purB (PhaeoP97_01915).
* L-Aspartate => N-Carbamoyl-L-aspartate. Carbamoyl phosphate + L-Aspartate <=> Orthophosphate + N-Carbamoyl-L-aspartate (R01397, EC 2.1.3.2). Catalysed by aspartate carbamoyltransferase catalytic subunit: pyrB (PhaeoP97_03054).
* L-Aspartate => N-(L-Arginino)succinate. ATP + L-Citrulline + L-Aspartate <=> AMP + Diphosphate + N-(L-Arginino)succinate (R01954, EC 6.3.4.5). Catalysed by argininosuccinate synthase: argG (PhaeoP97_03455).
* N-(L-Arginino)succinate => Fumarate. N-(L-Arginino)succinate <=> Fumarate + L-Arginine (R01086, EC 4.3.2.1). Catalysed by argininosuccinate lyase: argH (PhaeoP97_03011).

This pathway is Alanine, aspartate and glutamate metabolism - Phaeobacter porticola.
KEGG pathway php00250
Class: Metabolism > Amino acid metabolism
